One subsystem of EMBL GEMs Pseudonocardia dioxanivorans CB1190, a genome-scale metabolic model of Pseudonocardia dioxanivorans CB1190: 13 reactions and 16 genes.
The model file names no subsystems; reactions are grouped by the subsystem or pathway that their identifiers have in BiGG, VMH, KEGG or MetaCyc, so a group may be only a fragment of its pathway.

1. Glycolaldehyde dehydrogenase, EC 1.2.1.21
   Glycolaldehyde + H2O + NAD+ → Glycolate + 2 H+ + NADH  (cytosol)
   Genes: WP_013675100.1

2. 2-amino-4-hydroxy-6-hydroxymethyldihydropteridine diphosphokinase
   ATP + 2 Amino 4 hydroxy 6 hydroxymethyl 7 8 dihydropteridine → AMP + H+ + 2 Amino 4 hydroxy 6 hydroxymethyl 7 8 dihydropteridine diphosphate  (cytosol)
   Genes: WP_013678115.1

3. Dihydropteroate synthase, EC 2.5.1.15
   4-Aminobenzoate + 2 Amino 4 hydroxy 6 hydroxymethyl 7 8 dihydropteridine diphosphate → Dihydropteroate + Diphosphate  (cytosol)
   Genes: WP_013673208.1 or WP_013678117.1

4. Aminomethyltransferase, EC 2.1.2.10
   5-Formyltetrahydrofolate + H+ → H2O + 5,10-Methenyltetrahydrofolate  (cytosol)
   Genes: WP_013674679.1

5. Methenyltetrahydrofolate cyclohydrolase, EC 3.5.4.9
   H2O + 5,10-Methenyltetrahydrofolate ⇌ 10-Formyltetrahydrofolate + H+  (cytosol)
   Genes: WP_013674254.1 or WP_013676971.1 or WP_041762488.1

6. Formyltetrahydrofolate deformylase, EC 3.5.1.10
   10-Formyltetrahydrofolate + H2O → Formate + H+ + 5,6,7,8-Tetrahydrofolate  (cytosol)
   Genes: WP_013672798.1 or WP_013676970.1

7. Glycine Cleavage System, EC 2.1.2.10
   Glycine + NAD+ + 5,6,7,8-Tetrahydrofolate → CO2 + 5,10-Methylenetetrahydrofolate + NADH + Ammonium  (cytosol)
   Genes: WP_041760068.1

8. Methylenetetrahydrofolate dehydrogenase (NADP), EC 1.5.1.5
   5,10-Methylenetetrahydrofolate + NADP+ ⇌ 5,10-Methenyltetrahydrofolate + NADPH  (cytosol)
   Genes: WP_013674254.1 or WP_013676971.1 or WP_041762488.1

9. Tetrahydrofolate aminomethyltransferase, EC 2.1.2.10
   H2O + 5,10-Methenyltetrahydrofolate → 5-Formyltetrahydrofolate + H+  (cytosol)

10. 5 formethyltetrahydrofolate cyclo ligase, EC 6.3.3.2
   5-Formyltetrahydrofolate + ATP → ADP + 5,10-Methenyltetrahydrofolate + Phosphate  (cytosol)
   Genes: WP_013672995.1

11. Methylenetetrahydrofolate dehydrogenase  NAD, EC 1.5.1.15
   5,10-Methylenetetrahydrofolate + NAD+ → 5,10-Methenyltetrahydrofolate + NADH  (cytosol)
   Genes: WP_013674683.1 or WP_013676971.1 or WP_041762488.1

12. 5,10-methylenetetrahydrofolate reductase (NADH), EC 1.5.1.20
   2 H+ + 5,10-Methylenetetrahydrofolate + NADH → 5-Methyltetrahydrofolate + NAD+  (cytosol)
   Genes: WP_013674909.1

13. 5 10 methylenetetrahydrofolatereductase  NADPH, EC 1.5.1.20
   2 H+ + 5,10-Methylenetetrahydrofolate + NADPH → 5-Methyltetrahydrofolate + NADP+  (cytosol)
   Genes: WP_013674260.1 or WP_013674263.1 or WP_013674909.1

Subsystem: Folate Metabolism